A KEGG organism pathway
Organism: Thermophilibacter immobilis (Prokaryotes > Bacteria > Actinomycetota > Thermophilibacter)
Genes are placed on KEGG's reference pathway by orthology. The organism may not use every step.
Only part of this genome's gene assignments is listed here.

[Genes]
- dnaK (INP52_00390): molecular chaperone DnaK [K04043]
- groL (INP52_01500): chaperonin GroEL [K04077; EC 5.6.1.7]
- htpG (INP52_02665): molecular chaperone HtpG [K04079]

This pathway is Integrated stress response (ISR) signaling pathway - Thermophilibacter immobilis.
KEGG pathway tio04156
Class: Cellular Processes > Cell growth and death
